L-methionine biosynthesis via de novo pathway in Pontibacter ummariensis

Class: Amino-acid biosynthesis. Proteins placed by automatic annotation (unreviewed entries).

Sub-pathway: L-homocysteine from O-succinyl-L-homoserine
Step 1 of 1. Genes: metZ (SAMN06296052_11848, A0A239IT86)
  O-succinyl-L-homoserine + hydrogen sulfide = L-homocysteine + succinate [RHEA:27826]

Sub-pathway: L-homoserine from L-aspartate
Step 1 of 3: aspartate kinase (EC 2.7.2.4). Genes: SAMN06296052_10678 (A0A239EAR1), SAMN06296052_10850 (A0A239F9M7), SAMN06296052_12511 (A0A239K0I8)
  L-aspartate + ATP = 4-phospho-L-aspartate + ADP [RHEA:23776]
Step 1 of 3: aspartate kinase (EC 2.7.2.4); homoserine dehydrogenase (EC 1.1.1.3). Genes: SAMN06296052_10853 (A0A239F7I9), SAMN06296052_1611 (A0A239M1S6)
  L-aspartate + ATP = 4-phospho-L-aspartate + ADP [RHEA:23776]
  L-homoserine + NAD(+) = L-aspartate 4-semialdehyde + NADH + H(+) [RHEA:15757]
  L-homoserine + NADP(+) = L-aspartate 4-semialdehyde + NADPH + H(+) [RHEA:15761]
Step 2 of 3: aspartate-semialdehyde dehydrogenase (EC 1.2.1.11). Genes: asd (SAMN06296052_11377, A0A239HC55)
  L-aspartate 4-semialdehyde + phosphate + NADP(+) = 4-phospho-L-aspartate + NADPH + H(+) [RHEA:24284]
Step 3 of 3: homoserine dehydrogenase (EC 1.1.1.3). Genes: SAMN06296052_1258 (A0A239JZU6)
  L-homoserine + NADP(+) = L-aspartate 4-semialdehyde + NADPH + H(+) [RHEA:15761]

Sub-pathway: L-methionine from L-homocysteine (MetH route)
Step 1 of 1: methionine synthase (EC 2.1.1.13). Genes: SAMN06296052_103168 (A0A239CNX9)
  (6S)-5-methyl-5,6,7,8-tetrahydrofolate + L-homocysteine = (6S)-5,6,7,8-tetrahydrofolate + L-methionine [RHEA:11172]

Sub-pathway: O-acetyl-L-homoserine from L-homoserine
Step 1 of 1: homoserine O-acetyltransferase (EC 2.3.1.31). Genes: metXA (SAMN06296052_1257, A0A239K0R8)
  L-homoserine + acetyl-CoA = O-acetyl-L-homoserine + CoA [RHEA:13701]
